Biotin metabolism - Thermovibrio ammonificans
KEGG pathway tam00780
Organism: Thermovibrio ammonificans (Prokaryotes > Bacteria > Aquificota > Thermovibrio)
Projected from a reference pathway through KEGG orthologs, so not all of it need apply to this organism.
Class: Metabolism > Metabolism of cofactors and vitamins

[Biotin biosynthesis, pimeloyl-ACP/CoA => biotin (module M00123, complete in this genome)]
1) Pimeloyl-[acyl-carrier protein] => 8-Amino-7-oxononanoate. Pimeloyl-[acyl-carrier protein] + L-Alanine <=> 8-Amino-7-oxononanoate + Acyl-carrier protein + CO2 (R10124, EC 2.3.1.47). Catalysed by 8-amino-7-oxononanoate synthase: Theam_0992.
2) New starting compound: Pimeloyl-CoA => 8-Amino-7-oxononanoate. Pimeloyl-CoA + L-Alanine <=> 8-Amino-7-oxononanoate + CoA + CO2 (R03210, EC 2.3.1.47). Catalysed by 8-amino-7-oxononanoate synthase: Theam_0992.
3) 8-Amino-7-oxononanoate => 7,8-Diaminononanoate. S-Adenosyl-L-methionine + 8-Amino-7-oxononanoate <=> S-Adenosyl-4-methylthio-2-oxobutanoate + 7,8-Diaminononanoate (R03231, EC 2.6.1.62). Catalysed by adenosylmethionine---8-amino-7-oxononanoate aminotransferase: Theam_1418.
4) 7,8-Diaminononanoate => Dethiobiotin. ATP + 7,8-Diaminononanoate + CO2 <=> ADP + Orthophosphate + Dethiobiotin (R03182, EC 6.3.3.3). Catalysed by dethiobiotin synthetase: Theam_1157.
5) Dethiobiotin => Biotin. Dethiobiotin + Sulfur donor + 2 S-Adenosyl-L-methionine + 2 e- + 2 H+ <=> Biotin + 2 L-Methionine + 2 5'-Deoxyadenosine (R01078, EC 2.8.1.6). Catalysed by biotin synthase: Theam_1389.

[Pimeloyl-ACP biosynthesis, BioC-BioH pathway, malonyl-ACP => pimeloyl-ACP (module M00572, partly present)]
1) Malonyl-[acyl-carrier protein] => Malonyl-[acp] methyl ester. S-Adenosyl-L-methionine + Malonyl-[acyl-carrier protein] <=> S-Adenosyl-L-homocysteine + Malonyl-[acp] methyl ester (R09543, EC 2.1.1.197). Catalysed by malonyl-CoA O-methyltransferase: Theam_0604.
2) Malonyl-[acp] methyl ester => 3-Ketoglutaryl-[acp] methyl ester. Malonyl-[acp] methyl ester + Malonyl-[acyl-carrier protein] <=> 3-Ketoglutaryl-[acp] methyl ester + CO2 + Acyl-carrier protein (R10115, EC 2.3.1.179). Catalysed by 3-oxoacyl-[acyl-carrier-protein] synthase II: Theam_0611.
3) 3-Ketoglutaryl-[acp] methyl ester => 3-Hydroxyglutaryl-[acp] methyl ester. 3-Ketoglutaryl-[acp] methyl ester + NADPH + H+ <=> 3-Hydroxyglutaryl-[acp] methyl ester + NADP+ (R10116, EC 1.1.1.100). Catalysed by 3-oxoacyl-[acyl-carrier protein] reductase: Theam_0393.
4) 3-Hydroxyglutaryl-[acp] methyl ester => Enoylglutaryl-[acp] methyl ester. 3-Hydroxyglutaryl-[acp] methyl ester <=> Enoylglutaryl-[acp] methyl ester + H2O (R10117, EC 4.2.1.59). Catalysed by 3-hydroxyacyl-[acyl-carrier-protein] dehydratase: Theam_0617.
5) Enoylglutaryl-[acp] methyl ester => Glutaryl-[acp] methyl ester. Reaction R10118. No gene is listed for this step.
6) Glutaryl-[acp] methyl ester => 3-Ketopimeloyl-[acp] methyl ester. Glutaryl-[acp] methyl ester + Malonyl-[acyl-carrier protein] <=> 3-Ketopimeloyl-[acp] methyl ester + CO2 + Acyl-carrier protein (R10119, EC 2.3.1.179). Catalysed by 3-oxoacyl-[acyl-carrier-protein] synthase II: Theam_0611.
7) 3-Ketopimeloyl-[acp] methyl ester => 3-Hydroxypimeloyl-[acp] methyl ester. 3-Ketopimeloyl-[acp] methyl ester + NADPH + H+ <=> 3-Hydroxypimeloyl-[acp] methyl ester + NADP+ (R10120, EC 1.1.1.100). Catalysed by 3-oxoacyl-[acyl-carrier protein] reductase: Theam_0393.
8) 3-Hydroxypimeloyl-[acp] methyl ester => Enoylpimeloyl-[acp] methyl ester. 3-Hydroxypimeloyl-[acp] methyl ester <=> Enoylpimeloyl-[acp] methyl ester + H2O (R10121, EC 4.2.1.59). Catalysed by 3-hydroxyacyl-[acyl-carrier-protein] dehydratase: Theam_0617.
9) Enoylpimeloyl-[acp] methyl ester => Pimeloyl-[acyl-carrier protein] methyl ester. Reaction R10122. No gene is listed for this step.
10) Pimeloyl-[acyl-carrier protein] methyl ester => Pimeloyl-[acyl-carrier protein]. Pimeloyl-[acyl-carrier protein] methyl ester + H2O <=> Pimeloyl-[acyl-carrier protein] + Methanol (R09725, EC 3.1.1.85). Catalysed by pimeloyl-[acyl-carrier protein] methyl ester esterase: Theam_0150.

[Further reactions]
  Pimelate => Pimeloyl-CoA. ATP + Pimelate + CoA <=> AMP + Diphosphate + Pimeloyl-CoA (R03209, EC 6.2.1.14). Catalysed by 6-carboxyhexanoate--CoA ligase: Theam_0831.
  8-Amino-7-(carboxyamino)nonanoate => Dethiobiotin. 8-Amino-7-(carboxyamino)nonanoate + ATP <=> Dethiobiotin + ADP + Orthophosphate (R12934, EC 6.3.3.3). Catalysed by dethiobiotin synthetase: Theam_1157.
  Biotin => Biotinyl-5'-AMP. ATP + Biotin <=> Diphosphate + Biotinyl-5'-AMP (R01074, EC 6.3.4.15). Catalysed by BirA family transcriptional regulator, biotin operon repressor / biotin---[acetyl-CoA-carboxylase] ligase: Theam_0822.
  Biotinyl-5'-AMP => Holo-[carboxylase]. Biotinyl-5'-AMP + Apo-[carboxylase] <=> AMP + Holo-[carboxylase] (R05145, EC 6.3.4.15). Catalysed by BirA family transcriptional regulator, biotin operon repressor / biotin---[acetyl-CoA-carboxylase] ligase: Theam_0822.

[Modules complete in this genome]
  Biotin biosynthesis, pimeloyl-ACP/CoA => biotin (M00123)
  Biotin biosynthesis, BioW pathway, pimelate => pimeloyl-CoA => biotin (M00577)
